Organism: Setaria viridis
Source: MapMan bin assignment (PLAZA 5.0)

P1 family (12):
- LOC117863572 (copper-transporting ATPase HMA5)
- LOC117852788 (cation-transporting ATPase HMA5)
- LOC117846231 (cadmium/zinc-transporting ATPase HMA3)
- LOC117864387 (copper-transporting ATPase HMA5)
- LOC117852718 (copper-transporting ATPase HMA4)
- LOC117835987 (copper-transporting ATPase PAA2, chloroplastic)
- LOC117859513 (copper-transporting ATPase PAA1, chloroplastic)
- LOC117852294 (cadmium/zinc-transporting ATPase HMA2)
- LOC117850803 (cation-transporting ATPase HMA5)
- LOC117842387 (cadmium/zinc-transporting ATPase HMA3)
- LOC117852964 (probable cadmium/zinc-transporting ATPase HMA1, chloroplastic)
- Sevir.9G038966

P2 family (17):
LOC117863809, LOC117835261, LOC117835076, LOC117849970, LOC117861375, LOC117862165, LOC117854848, LOC117836297, LOC117845673, LOC117864018, LOC117837045, LOC117856347, LOC117844746, LOC117849959, LOC117847260, LOC117837748, LOC117833056

P3 family (11):
LOC117840584, LOC117860470, LOC117837490, LOC117848889, LOC117852485, LOC117838612, LOC117848182, LOC117843723, LOC117853099, LOC117836746, LOC117841399

P4 family (18):
LOC117863342, LOC117838311, LOC117844569, LOC117857278, LOC117837073, Sevir.9G417750, LOC117838597, LOC117848389, LOC117837549, LOC117849683, LOC117842745, LOC117845418, LOC117846870, LOC117851834, LOC117852223, LOC117860662, LOC117838924, LOC117852388

P5 family (1):
- LOC117848387 (probable manganese-transporting ATPase PDR2)

MapMan bin: Solute transport > primary active transport > P-type ATPase superfamily
Identifier: 24.1.2
Parent bin: Solute transport > primary active transport
Child terms with annotated genes: Solute transport > primary active transport > P-type ATPase superfamily > P1 family (12); Solute transport > primary active transport > P-type ATPase superfamily > P2 family (17); Solute transport > primary active transport > P-type ATPase superfamily > P3 family (11); Solute transport > primary active transport > P-type ATPase superfamily > P4 family (18); Solute transport > primary active transport > P-type ATPase superfamily > P5 family (1)
